# Vancomycin resistance - Serratia symbiotica
KEGG pathway ssz01502
Organism: Serratia symbiotica (Prokaryotes > Bacteria > Enterobacteria > Serratia)
Derived from the reference map by orthology, which does not show that the pathway is active here.
Class: Human Diseases > Drug resistance: antimicrobial

[Genes]
  ddlB (SCc_139): D-alanine--D-alanine ligase B [K01921; EC 6.3.2.4]
  murF (SCc_133): UDP-N-acetylmuramoylalanyl-D-glutamyl-2,6-diaminopimelate--D-alanyl-D-alanyl ligase [K01929; EC 6.3.2.10]
  mraY (SCc_134): phospho-N-acetylmuramoyl-pentapeptide-transferase [K01000; EC 2.7.8.13]
  murG (SCc_137): N-acetylglucosaminyl transferase [K02563; EC 2.4.1.227]
